MapMan bin: Amino acid metabolism > biosynthesis > aspartate family > aspartate-derived amino acids > isoleucine > acetolactate synthase complex
Species: Capsicum annuum
Database: MapMan bin assignment (PLAZA 5.0)
Identifier: 4.1.2.2.8.3
Parent bin: Amino acid metabolism > biosynthesis > aspartate family > aspartate-derived amino acids > isoleucine
Child terms with annotated genes: Amino acid metabolism > biosynthesis > aspartate family > aspartate-derived amino acids > isoleucine > acetolactate synthase complex > catalytic subunit (1); Amino acid metabolism > biosynthesis > aspartate family > aspartate-derived amino acids > isoleucine > acetolactate synthase complex > regulatory subunit (2)

Amino acid metabolism > biosynthesis > aspartate family > aspartate-derived amino acids > isoleucine > acetolactate synthase complex > catalytic subunit (1):
- CAN.G46.9

Amino acid metabolism > biosynthesis > aspartate family > aspartate-derived amino acids > isoleucine > acetolactate synthase complex > regulatory subunit (2):
CAN.G691.18, CAN.G51.10
